# Arginine biosynthesis - Shewanella violacea
KEGG pathway svo00220
Organism: Shewanella violacea (Prokaryotes > Bacteria > other Gammaproteobacteria > Shewanella)
The steps and any description are KEGG's general ones. This genome's genes are matched to them by orthology.
Class: Metabolism > Amino acid metabolism

[Ornithine biosynthesis, glutamate => ornithine (module M00028, complete in this genome)]
Step 1: L-Glutamate => N-Acetyl-L-glutamate. Acetyl-CoA + L-Glutamate <=> CoA + N-Acetyl-L-glutamate (R00259, EC 2.3.1.1). Catalysed by amino-acid N-acetyltransferase: argA (SVI_4056).
Step 2: N-Acetyl-L-glutamate => N-Acetyl-L-glutamate 5-phosphate. ATP + N-Acetyl-L-glutamate <=> ADP + N-Acetyl-L-glutamate 5-phosphate (R02649, EC 2.7.2.8). Catalysed by acetylglutamate kinase: argB (SVI_4017).
Step 3: N-Acetyl-L-glutamate 5-phosphate => N-Acetyl-L-glutamate 5-semialdehyde. N-Acetyl-L-glutamate 5-semialdehyde + Orthophosphate + NADP+ <=> N-Acetyl-L-glutamate 5-phosphate + NADPH + H+ (R03443, EC 1.2.1.38). Catalysed by N-acetyl-gamma-glutamyl-phosphate reductase: argC (SVI_4018).
Step 4: N-Acetyl-L-glutamate 5-semialdehyde => N-Acetylornithine. N-Acetylornithine + 2-Oxoglutarate <=> N-Acetyl-L-glutamate 5-semialdehyde + L-Glutamate (R02283, EC 2.6.1.11). Catalysed by acetylornithine/N-succinyldiaminopimelate aminotransferase: argD (SVI_0497).
Step 5: N-Acetylornithine => L-Ornithine. N-Acetylornithine + H2O <=> Acetate + L-Ornithine (R00669, EC 3.5.1.16). Catalysed by acetylornithine deacetylase: argE (SVI_4019).

[Arginine biosynthesis, glutamate => acetylcitrulline => arginine (module M00845, partly present)]
Step 1: L-Glutamate => N-Acetyl-L-glutamate. Reaction R00259 (argA), as in step 1 of module M00028.
Step 2: N-Acetyl-L-glutamate => N-Acetyl-L-glutamate 5-phosphate. Reaction R02649 (argB), as in step 2 of module M00028.
Step 3: N-Acetyl-L-glutamate 5-phosphate => N-Acetyl-L-glutamate 5-semialdehyde. Reaction R03443 (argC), as in step 3 of module M00028.
Step 4: N-Acetyl-L-glutamate 5-semialdehyde => N-Acetylornithine. Reaction R02283 (argD), as in step 4 of module M00028.
Step 5: N-Acetylornithine + Carbamoyl phosphate => N-Acetyl-L-citrulline. Reaction R07245. No gene is listed for this step.
Step 6: N-Acetyl-L-citrulline => L-Citrulline. N-Acetyl-L-citrulline + H2O <=> Acetate + L-Citrulline (R09107, EC 3.5.1.16). Catalysed by acetylornithine deacetylase: argE.
Step 7: L-Citrulline + L-Aspartate => N-(L-Arginino)succinate. ATP + L-Citrulline + L-Aspartate <=> AMP + Diphosphate + N-(L-Arginino)succinate (R01954, EC 6.3.4.5). Catalysed by argininosuccinate synthase: argG (SVI_4015).
Step 8: N-(L-Arginino)succinate => L-Arginine + Fumarate. Reaction R01086. No gene is listed for this step.

[Ornithine-ammonia cycle (module M00978, partly present)]
Step 1: Ammonia => L-Glutamine. ATP + L-Glutamate + Ammonia <=> ADP + Orthophosphate + L-Glutamine (R00253, EC 6.3.1.2). Catalysed by glutamine synthetase: glnA (SVI_4119).
Step 2: L-Glutamine => Carbamoyl phosphate. 2 ATP + L-Glutamine + HCO3- + H2O <=> 2 ADP + Orthophosphate + L-Glutamate + Carbamoyl phosphate (R00575, EC 6.3.5.5). Catalysed by carbamoyl-phosphate synthase large subunit: carB (SVI_3305); carbamoyl-phosphate synthase small subunit: carA (SVI_3306).
Step 3: Carbamoyl phosphate => L-Citrulline. Carbamoyl phosphate + L-Ornithine <=> Orthophosphate + L-Citrulline (R01398, EC 2.1.3.3). Catalysed by ornithine carbamoyltransferase: argF (SVI_4016).
Step 4: L-Citrulline => N-(L-Arginino)succinate. Reaction R01954 (argG), as in step 7 of module M00845.
Step 5: N-(L-Arginino)succinate => L-Arginine. Reaction R01086. No gene is listed for this step.
Step 6: L-Arginine => CO2 + Ammonia. Reaction R13308. No gene is listed for this step.

[Further reactions]
L-Glutamate <=> Ammonia. L-Glutamate + NAD+ + H2O <=> 2-Oxoglutarate + Ammonia + NADH + H+ (R00243, EC 1.4.1.2). Catalysed by glutamate dehydrogenase: gdh (SVI_1857).
L-Glutamine => Ammonia. L-Glutamine + H2O <=> L-Glutamate + Ammonia (R00256, EC 3.5.1.2, 6.3.5.5). Catalysed by glutaminase: glsA (SVI_1033); carbamoyl-phosphate synthase large subunit: carB; carbamoyl-phosphate synthase small subunit: carA.
2-Oxoglutarate => L-Glutamate. L-Alanine + 2-Oxoglutarate <=> Pyruvate + L-Glutamate (R00258, EC 2.6.1.2). Catalysed by alanine-synthesizing transaminase: SVI_2029.
2-Oxoglutarate => L-Glutamate. L-Aspartate + 2-Oxoglutarate <=> Oxaloacetate + L-Glutamate (R00355, EC 2.6.1.1). Catalysed by aspartate aminotransferase: aspC-1 (SVI_2070).

[Compounds on the reference map, across all species]
CO2; Ammonia; L-Glutamate; 2-Oxoglutarate; L-Aspartate; L-Arginine; L-Glutamine; L-Ornithine; Urea; Fumarate; Carbamoyl phosphate; L-Citrulline; N-Acetylornithine; N-Acetyl-L-glutamate; Urea-1-carboxylate; N-Acetyl-L-glutamate 5-semialdehyde; N-(L-Arginino)succinate; N-Acetyl-L-glutamate 5-phosphate; N-Acetyl-L-citrulline; LysW-L-glutamate; LysW-L-glutamyl 5-phosphate; LysW-L-glutamate 5-semialdehyde; LysW-L-ornithine

[Modules complete in this genome]
Ornithine biosynthesis, glutamate => ornithine (M00028)

[Related pathways]
Citrate cycle (TCA cycle); Pyrimidine metabolism; Alanine, aspartate and glutamate metabolism; Arginine and proline metabolism; D-Amino acid metabolism; Nitrogen metabolism
